MapMan bin: Coenzyme metabolism > iron-sulfur cluster assembly machinery > mitochondrial ISC system > export machinery > transport protein (ATM)
Species: Pisum sativum
Database: MapMan bin assignment (PLAZA 5.0)
Identifier: 7.11.2.3.1
Parent bin: Coenzyme metabolism > iron-sulfur cluster assembly machinery > mitochondrial ISC system > export machinery

Genes assigned to this bin (1):
- Psat2g050120
